Cytoskeleton organisation > plastid movement > accessory motility factor (KAC)
Chenopodium quinoa, MapMan bin assignment (MapMan store resource 546)

Identifier: 20.5.2
Parent bin: Cytoskeleton organisation > plastid movement

Genes assigned to this bin (2):
- aur62003657-ra
- aur62017965-ra
